# RNA processing > mRNA silencing > transacting siRNA pathway > endoribonuclease (DCL4)

Organism: Sequoiadendron giganteum
Source: MapMan bin assignment (PLAZA 5.0)

Genes assigned to this bin (1):
- SEGI_03252

Identifier: 16.9.1.3
Parent bin: RNA processing > mRNA silencing > transacting siRNA pathway
